Organism: Heyndrickxia ginsengihumi. Proteins placed by automatic annotation (unreviewed entries).

Member: beta-ketoacyl-[acyl-carrier-protein] synthase III (EC 2.3.1.180); branched-chain beta-ketoacyl-[acyl-carrier-protein] synthase (EC 2.3.1.300). Genes: fabH (G4D61_02495, A0A0A6VCD4)
  malonyl-[ACP] + acetyl-CoA + H(+) = 3-oxobutanoyl-[ACP] + CO2 + CoA [RHEA:12080]
  2-methylpropanoyl-CoA + malonyl-[ACP] + H(+) = 4-methyl-3-oxopentanoyl-[ACP] + CO2 + CoA [RHEA:42268]
  butanoyl-CoA + malonyl-[ACP] + H(+) = 3-oxohexanoyl-[ACP] + CO2 + CoA [RHEA:42248]
  hexanoyl-CoA + malonyl-[ACP] + H(+) = 3-oxooctanoyl-[ACP] + CO2 + CoA [RHEA:42256]
  3-methylbutanoyl-CoA + malonyl-[ACP] + H(+) = 5-methyl-3-oxohexanoyl-[ACP] + CO2 + CoA [RHEA:42272]
  propanoyl-CoA + malonyl-[ACP] + H(+) = 3-oxopentanoyl-[ACP] + CO2 + CoA [RHEA:42244]
  (2S)-2-methylbutanoyl-CoA + malonyl-[ACP] + H(+) = (4S)-4-methyl-3-oxohexanoyl-[ACP] + CO2 + CoA [RHEA:42276]
  heptanoyl-CoA + malonyl-[ACP] + H(+) = 3-oxononanoyl-[ACP] + CO2 + CoA [RHEA:42260]
  pentanoyl-CoA + malonyl-[ACP] + H(+) = 3-oxoheptanoyl-[ACP] + CO2 + CoA [RHEA:42252]
Member: 3-oxoacyl-[acyl-carrier-protein] reductase (EC 1.1.1.100). Genes: fabG (G4D61_06310, A0A0A6VHV6)
  a (3R)-hydroxyacyl-[ACP] + NADP(+) = a 3-oxoacyl-[ACP] + NADPH + H(+) [RHEA:17397]
Member: beta-ketoacyl-[acyl-carrier-protein] synthase I (EC 2.3.1.41); beta-ketoacyl-[acyl-carrier-protein] synthase II (EC 2.3.1.179). Genes: fabF (G4D61_14075, A0A0A6VCX4), fabF (G4D61_02490, A0A0A6VEB4)
  a fatty acyl-[ACP] + malonyl-[ACP] + H(+) = a 3-oxoacyl-[ACP] + holo-[ACP] + CO2 [RHEA:22836]
  (9Z)-hexadecenoyl-[ACP] + malonyl-[ACP] + H(+) = 3-oxo-(11Z)-octadecenoyl-[ACP] + holo-[ACP] + CO2 [RHEA:55040]
Other members. Genes: acpP (G4D61_06315, A0A0A6VD06), accB (G4D61_08860, A0A0A6Y122)

Pathway: fatty acid biosynthesis (lipid metabolism) in Heyndrickxia ginsengihumi.
